One subsystem of EMBL GEMs Treponema caldarium DSM 7334, a genome-scale metabolic model of Treponema caldarium DSM 7334: 79 reactions and 62 genes.
The model file names no subsystems; reactions are grouped by the subsystem or pathway that their identifiers have in BiGG, VMH, KEGG or MetaCyc, so a group may be only a fragment of its pathway.

reaction | equation | compartment | EC | gene rule | PMID
4-aminobenzoate synthase | 4-amino-4-deoxychorismate → 4-Aminobenzoate + H+ + Pyruvate | cytosol | 4.1.3.38 | WP_013968850.1 | -
Dihydropteroate synthase | 4-Aminobenzoate + 6-hydroxymethyl-dihydropterin pyrophosphate → Dihydropteroate + Diphosphate | cytosol | 2.5.1.15 | WP_013968657.1 | -
Dihydrofolate synthase | ATP + Dihydropteroate + L-Glutamate → ADP + 7,8-Dihydrofolate + H+ + Phosphate | cytosol | 6.3.2.17 | WP_013969032.1 | -
Dihydrofolate reductase | 7,8-Dihydrofolate + H+ + NADPH ⇌ NADP+ + 5,6,7,8-Tetrahydrofolate | cytosol | 1.5.1.3 | - | -
1-deoxy-D-xylulose 5-phosphate synthase | Glyceraldehyde 3-phosphate + H+ + Pyruvate → CO2 + 1-deoxy-D-xylulose 5-phosphate | cytosol | 2.2.1.7 | WP_013968656.1 | -
1-deoxy-D-xylulose reductoisomerase | 1-deoxy-D-xylulose 5-phosphate + H+ + NADPH → 2-C-methyl-D-erythritol 4-phosphate + NADP+ | cytosol | 1.1.1.267 | WP_013968875.1 | -
2-C-methyl-D-erythritol 4-phosphate cytidylyltransferase | 2-C-methyl-D-erythritol 4-phosphate + CTP + H+ → 4-(cytidine 5'-diphospho)-2-C-methyl-D-erythritol + Diphosphate | cytosol | 2.7.7.60 | WP_013969520.1 | -
4-(cytidine 5'-diphospho)-2-C-methyl-D-erythritol kinase | 4-(cytidine 5'-diphospho)-2-C-methyl-D-erythritol + ATP → 2-phospho-4-(cytidine 5'-diphospho)-2-C-methyl-D-erythritol + ADP + H+ | cytosol | 2.7.1.148 | WP_013968255.1 | -
2-C-methyl-D-erythritol 2,4-cyclodiphosphate synthase | 2-phospho-4-(cytidine 5'-diphospho)-2-C-methyl-D-erythritol → 2-C-methyl-D-erythritol 2,4-cyclodiphosphate + CMP | cytosol | 4.6.1.12 | WP_013969521.1 | -
2C-methyl-D-erythritol 2,4 cyclodiphosphate dehydratase | 2-C-methyl-D-erythritol 2,4-cyclodiphosphate + NADH → 1-hydroxy-2-methyl-2-(E)-butenyl 4-diphosphate + H2O + NAD+ | cytosol | - | WP_013968951.1 | -
1-hydroxy-2-methyl-2-(E)-butenyl 4-diphosphate reductase (dmpp) | H+ + 1-hydroxy-2-methyl-2-(E)-butenyl 4-diphosphate + NADH → Dimethylallyl diphosphate + H2O + NAD+ | cytosol | 1.17.1.2 | WP_013968835.1 or WP_013969259.1 | -
Dimethylallyltranstransferase | Dimethylallyl diphosphate + Isopentenyl diphosphate → Geranyl diphosphate + Diphosphate | cytosol | 2.5.1.1 | WP_013967823.1 or WP_013969963.1 | -
Geranyltranstransferase | Geranyl diphosphate + Isopentenyl diphosphate → Farnesyl diphosphate + Diphosphate | cytosol | 2.5.1.10 | WP_013967823.1 or WP_013969963.1 | -
Octaprenyl pyrophosphate synthase | Farnesyl diphosphate + 5 Isopentenyl diphosphate → All-trans-Octaprenyl diphosphate + 5 Diphosphate | cytosol | 2.5.1.90 | WP_013969963.1 | -
1,4-dihydroxy-2-naphthoate octaprenyltransferase | 1,4-Dihydroxy-2-naphthoate + All-trans-Octaprenyl diphosphate → 2-Demethylmenaquinone 8 + CO2 + H+ + Diphosphate | cytosol | - | WP_013968025.1 | -
S-adenosylmethione:2-demethylmenaquinone methyltransferase | 2-Demethylmenaquinone 8 + S-Adenosyl-L-methionine → S-Adenosyl-L-homocysteine + H+ + Menaquinone 8 | cytosol | - | - | -
Undecaprenyl diphosphate synthase | Farnesyl diphosphate + 8 Isopentenyl diphosphate → 8 Diphosphate + Undecaprenyl diphosphate | cytosol | 2.5.1, 2.5.1.31, 2.5.1. | WP_013968873.1 | -
1-hydroxy-2-methyl-2-(E)-butenyl 4-diphosphate reductase (ipdp) | H+ + 1-hydroxy-2-methyl-2-(E)-butenyl 4-diphosphate + NADH → H2O + Isopentenyl diphosphate + NAD+ | cytosol | 1.17.1.2 | WP_013968835.1 or WP_013969259.1 | -
Thiazole phosphate synthesis | ATP + L-Cysteine + 1-deoxy-D-xylulose 5-phosphate + L-Tyrosine → 4-Methyl-5-(2-phosphoethyl)-thiazole + L-Alanine + AMP + CO2 + H+ + H2O + Diphosphate + 4-Hydroxy-benzyl alcohol | cytosol | - | WP_013969301.1 or (WP_013968774.1 and WP_013969493.1) | -
Thiamine-phosphate diphosphorylase | 2-Methyl-4-amino-5-hydroxymethylpyrimidine diphosphate + 4-Methyl-5-(2-phosphoethyl)-thiazole + H+ → Diphosphate + Thiamin monophosphate | cytosol | 2.5.1.3 | WP_013967651.1 or WP_083819829.1 | -
Thiamine-phosphate kinase | ATP + Thiamin monophosphate → ADP + Thiamine diphosphate | cytosol | 2.7.4.16 | - | -
Acidphosphatase | 2 H2O + Thiamine diphosphate → H+ + 2 Phosphate + Thiamin | cytosol | 3.1.3.2 | - | -
Biotin synthase | Dethiobiotin + 2 Sulfur ⇌ Biotin + Hydrogen sulfide | cytosol | 2.8.1.6 | WP_013969300.1 | -
Chorismate pyruvate lyase | Chorismate → 4-Hydroxybenzoate + Pyruvate | cytosol | 4.1.3.40 | WP_083819831.1 | -
3,4-Dihydroxy-2-butanone-4-phosphate synthase | D-Ribulose 5-phosphate → 3,4-dihydroxy-2-butanone 4-phosphate + Formate + H+ | cytosol | 4.1.99.12 | WP_013967649.1 | -
Riboflavin synthase | 4-(1-D-Ribitylamino)-5-aminouracil + 3,4-dihydroxy-2-butanone 4-phosphate → 6,7-Dimethyl-8-(1-D-ribityl)lumazine + 2 H2O + Phosphate | cytosol | 2.5.1.78 | WP_013967648.1 or WP_013967650.1 or (WP_013967648.1 and WP_013967650.1) | -
Riboflavin synthase | 2 6,7-Dimethyl-8-(1-D-ribityl)lumazine → 4-(1-D-Ribitylamino)-5-aminouracil + Riboflavin | cytosol | 2.5.1.9 | WP_013967648.1 or (WP_013967648.1 and WP_013967650.1) | -
Flavin reductase | H+ + NADPH + Riboflavin → NADP+ + Reduced riboflavin | cytosol | 1.5.1.41 | WP_013968226.1 | -
Flavin reductase (NAD) | H+ + NADH + Riboflavin → NAD+ + Reduced riboflavin | cytosol | 1.5.1.41 | WP_013968226.1 | -
Riboflavin kinase | ATP + Riboflavin → ADP + FMN + H+ | cytosol | 2.7.1.26 | - | -
FMN adenylyltransferase | ATP + FMN + H+ → FAD + Diphosphate | cytosol | 2.7.7.2 | - | -
Erythrose 4-phosphate dehydrogenase | D-Erythrose 4-phosphate + H2O + NAD+ ⇌ 4-Phospho-D-erythronate + 2 H+ + NADH | cytosol | 1.2.1.72 | WP_013969256.1 | -
Erythronate 4-phosphate (4per) dehydrogenase | 4-Phospho-D-erythronate + NAD+ ⇌ H+ + NADH + 2-Oxo-3-hydroxy-4-phosphobutanoate | cytosol | 1.1.1.290 | - | -
O-Phospho-4-hydroxy-L-threonine:2-oxoglutarate aminotransferase | L-Glutamate + 2-Oxo-3-hydroxy-4-phosphobutanoate ⇌ 2-Oxoglutarate + O-Phospho-4-hydroxy-L-threonine | cytosol | 2.6.1.52 | WP_013968789.1 or WP_013969954.1 | -
4-Hydroxy-L-threonine synthase | H2O + O-Phospho-4-hydroxy-L-threonine → 4-Hydroxy-L-threonine + Phosphate | cytosol | 4.2.3.1 | WP_013967725.1 | -
GDP diphosphokinase | ATP + GDP → AMP + H+ + Guanosine 3',5'-bis(diphosphate) | cytosol | 2.7.6.5 | WP_013967895.1 | -
Guanosine-3',5'-bis(diphosphate) 3'-diphosphatase | H2O + Guanosine 3',5'-bis(diphosphate) → GDP + Diphosphate | cytosol | 3.1.7.2 | WP_013967895.1 or WP_013969872.1 | -
Glutathione oxidoreductase | Oxidized glutathione + H+ + NADPH ⇌ 2 Reduced glutathione + NADP+ | cytosol | 1.8.1.7 | - | -
GTP cyclohydrolase I | GTP + H2O → 2-Amino-4-hydroxy-6-(erythro-1,2,3-trihydroxypropyl)dihydropteridine triphosphate + Formate + H+ | cytosol | 3.5.4.16 | WP_013968591.1 | -
Dihydroneopterin triphosphate pyrophosphatase | 2-Amino-4-hydroxy-6-(erythro-1,2,3-trihydroxypropyl)dihydropteridine triphosphate + H2O → Dihydroneopterin monophosphate + H+ + Diphosphate | cytosol | 3.6.1.67 | WP_013967543.1 or WP_013969373.1 | -
Dihydroneopterin monophosphate dephosphorylase | Dihydroneopterin monophosphate + H2O → Dihydroneopterin + Phosphate | cytosol | 3.6.1.- | WP_013969104.1 or WP_013969373.1 | -
Dihydroneopterin aldolase reversible | Dihydroneopterin ⇌ 6-hydroxymethyl dihydropterin + Glycolaldehyde | cytosol | 4.1.2.25 | - | -
6-hydroxymethyl-dihydropterin pyrophosphokinase | 6-hydroxymethyl dihydropterin + ATP → 6-hydroxymethyl-dihydropterin pyrophosphate + AMP + H+ | cytosol | 2.7.6.3 | WP_013968830.1 | -
GTP cyclohydrolase II (25drapp) | GTP + 3 H2O → 2,5-Diamino-6-(ribosylamino)-4-(3H)-pyrimidinone 5'-phosphate + Formate + 2 H+ + Diphosphate | cytosol | 3.5.4.25 | WP_013967649.1 or WP_013968218.1 | -
Diaminohydroxyphosphoribosylaminopryrimidine deaminase (25drapp) | 2,5-Diamino-6-(ribosylamino)-4-(3H)-pyrimidinone 5'-phosphate + H+ + H2O → 5-Amino-6-(5'-phosphoribosylamino)uracil + Ammonium | cytosol | 3.5.4.26 | WP_083819931.1 | -
5-amino-6-(5-phosphoribosylamino)uracil reductase | 5-Amino-6-(5'-phosphoribosylamino)uracil + H+ + NADPH → 5-Amino-6-(5'-phosphoribitylamino)uracil + NADP+ | cytosol | 1.1.1.193 | WP_013967647.1 or WP_083819931.1 | -
Pyrimidine phosphatase | 5-Amino-6-(5'-phosphoribitylamino)uracil + H2O → 4-(1-D-Ribitylamino)-5-aminouracil + Phosphate | cytosol | 3.1.3.- | - | -
GTP diphosphokinase | ATP + GTP → AMP + Guanosine 3'-diphosphate 5'-triphosphate + H+ | cytosol | 2.7.6.5 | WP_013967895.1 or WP_013969068.1 | -
Guanosine 3'-diphosphate 5'-triphosphate 3'-diphosphatase | Guanosine 3'-diphosphate 5'-triphosphate + H2O → GTP + Diphosphate | cytosol | 3.1.7.2 | WP_013967895.1 or WP_013969872.1 | -
Hydroxyethylthiazole kinase | 4-Methyl-5-(2-hydroxyethyl)-thiazole + ATP → 4-Methyl-5-(2-phosphoethyl)-thiazole + ADP + H+ | cytosol | 2.7.1.50 | WP_013967652.1 | -
Hydroxymethylpyrimidine kinase (ATP) | 4-Amino-5-hydroxymethyl-2-methylpyrimidine + ATP → 4-Amino-2-methyl-5-phosphomethylpyrimidine + ADP + H+ | cytosol | 2.7.1.49 | WP_013967651.1 | -
Phosphomethylpyrimidine kinase | 4-Amino-2-methyl-5-phosphomethylpyrimidine + ATP → 2-Methyl-4-amino-5-hydroxymethylpyrimidine diphosphate + ADP | cytosol | 2.7.4.7 | WP_013967651.1 | -
2-Methyl-4-amino-5-hydroxymethylpyrimidine diphosphatase | 2-Methyl-4-amino-5-hydroxymethylpyrimidine diphosphate + H2O → 4-Amino-2-methyl-5-phosphomethylpyrimidine + H+ + Phosphate | cytosol | - | WP_013970158.1 | -
3-methyl-2-oxobutanoate hydroxymethyltransferase | 3-Methyl-2-oxobutanoate + H2O + 5,10-Methylenetetrahydrofolate → 2-Dehydropantoate + 5,6,7,8-Tetrahydrofolate | cytosol | 2.1.2.11 | - | -
2-dehydropantoate 2-reductase | 2-Dehydropantoate + H+ + NADPH → NADP+ + (R)-Pantoate | cytosol | 1.1.1.169 | WP_013970051.1 or WP_013970216.1 | -
Pantothenate synthase | Beta-Alanine + ATP + (R)-Pantoate → AMP + H+ + (R)-Pantothenate + Diphosphate | cytosol | 6.3.2.1 | - | -
Pantothenate kinase | ATP + (R)-Pantothenate → D-4'-Phosphopantothenate + ADP + H+ | cytosol | 2.7.1.33 | WP_013968165.1 or WP_013968791.1 or WP_013970111.1 | -
NAD diphosphatase | H2O + NAD+ → AMP + 2 H+ + NMN | cytosol | 3.6.1.9 | WP_013968646.1 or WP_083819878.1 | -
NAD kinase | ATP + NAD+ → ADP + H+ + NADP+ | cytosol | 2.7.1.23 | WP_013969233.1 | -
NAD synthase (nh3) | ATP + Deamino-NAD+ + Ammonium → AMP + H+ + NAD+ + Diphosphate | cytosol | 6.3.1.5 | WP_013967995.1 | -
Nicotinamidase | H2O + Nicotinamide → Nicotinate + Ammonium | cytosol | 3.5.1.19 | WP_013969316.1 | -
Nicotinic acid mononucleotide pyrophosphorylase | ATP + H2O + Nicotinate + 5-Phospho-alpha-D-ribose 1-diphosphate → ADP + Nicotinate D-ribonucleotide + Phosphate + Diphosphate | cytosol | 6.3.4.21 | WP_013969317.1 | -
Naphthoate synthase | O-Succinylbenzoyl-CoA → CoA + 1,4-Dihydroxy-2-naphthoate | cytosol | 4.1.3.36 | - | -
Octanoate non-lipoylated apo domain ligase | ATP + H+ + Octanoate (n-C8:0) → AMP + Octanoate (protein bound) + Diphosphate | cytosol | - | WP_013969472.1 | -
Lipoate synthase | [4Fe-4S] iron-sulfur cluster + 2 S-Adenosyl-L-methionine + H+ + NAD+ + Octanoate (protein bound) → [2Fe-2S] iron-sulfur cluster + 2 5'-Deoxyadenosine + 2 Fe2+ + Lipoate (protein bound) + 2 L-Methionine + NADH | cytosol | - | WP_013969181.1 | -
Biotin synthase | [2Fe-2S] iron-sulfur cluster + S-Adenosyl-L-methionine + Dethiobiotin → [2Fe-1S] desulfurated iron-sulfur cluster + Biotin + 5'-Deoxyadenosine + H+ + L-Methionine | cytosol | - | - | -
ISC [2Fe-2S] regeneration | [2Fe-1S] desulfurated iron-sulfur cluster + IscS with bound sulfur + IscU scaffold protein → 4 H+ + IscS sulfur acceptor protein + IscU with bound [2Fe-2S] cluster | cytosol | - | WP_013967797.1 and WP_013968775.1 | -
ISC Cysteine desulfuration | L-Cysteine + IscS sulfur acceptor protein → L-Alanine + IscS with bound sulfur | cytosol | - | WP_013968775.1 | -
ISC [2Fe-2S] Synthesis II | FADH2 + 2 Fe2+ + 2 IscS with bound sulfur + IscU with bound [2Fe-2S] cluster → FAD + 6 H+ + 2 IscS sulfur acceptor protein + IscU with two bound [2Fe-2S] clusters | cytosol | - | - | -
ISC [4Fe-4S] Reduction | FADH2 + 2 H+ + IscU with two bound [2Fe-2S] clusters → FAD + IscU with bound [4Fe-4S] cluster | cytosol | - | WP_013967797.1 | -
ISC [4Fe-4S] Transfer | 4 H+ + IscU with bound [4Fe-4S] cluster → [4Fe-4S] iron-sulfur cluster + IscU scaffold protein | cytosol | - | - | -
5'-deoxyadenosine nuclosidase | 5'-Deoxyadenosine + H2O → 5'-deoxyribose + Adenine | cytosol | - | WP_013967950.1 | -
Phosphopantothenoylcysteine decarboxylase | N-((R)-4-Phosphopantothenoyl)-L-cysteine + H+ → CO2 + Pantetheine 4'-phosphate | cytosol | 4.1.1.36 | - | -
Pantetheine-phosphate adenylyltransferase | ATP + H+ + Pantetheine 4'-phosphate → Dephospho-CoA + Diphosphate | cytosol | 2.7.7.3 | WP_041396535.1 | -
Dephospho-CoA kinase | ATP + Dephospho-CoA → ADP + CoA + H+ | cytosol | 2.7.1.24 | WP_013967925.1 | -
Hypothetical enyme | H2O + Pyridoxamine 5'-phosphate → Phosphate + Pyridoxamine | cytosol | 3.1.3.74 | WP_013970054.1 | -
Pyridoxamine kinase | ATP + Pyridoxamine → ADP + H+ + Pyridoxamine 5'-phosphate | cytosol | 2.7.1.35 | - | -
Pyridoxine 5-phosphate phosphatase | H2O + Pyridoxine 5'-phosphate → Phosphate + Pyridoxine | cytosol | 3.1.3.74 | WP_013970054.1 | -
Pyridoxine kinase | ATP + Pyridoxine → ADP + H+ + Pyridoxine 5'-phosphate | cytosol | 2.7.1.35 | - | -

Genes: WP_013970158.1, WP_013967725.1, WP_013967950.1, WP_013968850.1, WP_013967647.1, WP_083819931.1, WP_013969300.1, WP_013968255.1, WP_083819831.1, WP_013967649.1, WP_013969032.1, WP_013968025.1, WP_013968657.1, WP_013967823.1, WP_013969963.1, WP_013968835.1, WP_013969259.1, WP_013969104.1, WP_013969373.1, WP_013967543.1, WP_013967925.1, WP_013970051.1, WP_013970216.1, WP_013968875.1, WP_013968656.1, WP_013969256.1, WP_013968226.1, WP_013967895.1, WP_013969872.1, WP_013968591.1, WP_013968218.1, WP_013969068.1, WP_013967652.1, WP_013967651.1, WP_013968830.1, WP_013970054.1, WP_013967797.1, WP_013968775.1, WP_013969181.1, WP_013968951.1, WP_013969521.1, WP_013969520.1, WP_013968646.1, WP_083819878.1, WP_013969233.1, WP_013967995.1, WP_013969317.1, WP_013969316.1, WP_013969472.1, WP_013968789.1, WP_013969954.1, WP_013968165.1, WP_013968791.1, WP_013970111.1, WP_041396535.1, WP_013967648.1, WP_013967650.1, WP_013969301.1, WP_013968774.1, WP_013969493.1, WP_083819829.1, WP_013968873.1

Subsystem: Cofactor and Prosthetic Group Biosynthesis